# CD8A
Organism: Equus caballus

Ligands in cell-cell communication lists:
1. LOC100050473: listed by ConnectomeDB2025; inferred from the human pair; PMID 10809759, 21645925
2. LOC100065387: listed by ConnectomeDB2025; inferred from the human pair; PMID 24104458
3. PILRA: listed by ConnectomeDB2025; inferred from the human pair; PMID 35617401